Organism: Elaeis guineensis
Source: MapMan bin assignment (PLAZA 5.0)

Genes assigned to this bin (3):
- p5.00_sc00018_p0254
- p5.00_sc00423_p0013
- p5.00_sc00032_p0005

MapMan bin: Solute transport > carrier-mediated transport > APC superfamily > SulP family > molybdate transporter (MOT)
Identifier: 24.2.3.1.2
Parent bin: Solute transport > carrier-mediated transport > APC superfamily > SulP family
